Organism: Tigriopus californicus. Proteins placed by automatic annotation (unreviewed entries).

Member: deoxyhypusine monooxygenase (EC 1.14.99.29). Genes: TCAL_02210 (A0A553P6M6)
  [eIF5A protein]-deoxyhypusine + AH2 + O2 = [eIF5A protein]-hypusine + A + H2O [RHEA:14101]

Pathway: eIF5A hypusination (protein modification) in Tigriopus californicus.
